Biotin biosynthesis in Nocardia neocaledoniensis

Class: Cofactor biosynthesis. Proteins placed by automatic annotation (unreviewed entries).

Sub-pathway: 7,8-diaminononanoate from 8-amino-7-oxononanoate (SAM route)
Step 1 of 1: adenosylmethionine--8-amino-7-oxononanoate transaminase (EC 2.6.1.62). Genes: bioA (DFR69_1234, A0A317N5R4)
  (8S)-8-amino-7-oxononanoate + S-adenosyl-L-methionine = S-adenosyl-4-methylsulfanyl-2-oxobutanoate + (7R,8S)-7,8-diammoniononanoate [RHEA:16861]

Sub-pathway: biotin from 7,8-diaminononanoate
Step 1 of 2: dethiobiotin synthase (EC 6.3.3.3). Genes: bioD (DFR69_1232, A0A317N0S0)
  (7R,8S)-7,8-diammoniononanoate + CO2 + ATP = (4R,5S)-dethiobiotin + ADP + phosphate + 3 H(+) [RHEA:15805]
Step 2 of 2: biotin synthase (EC 2.8.1.6). Genes: bioB (DFR69_11212, A0A317N6D8)
  (4R,5S)-dethiobiotin + (sulfur carrier)-SH + 2 reduced [2Fe-2S]-[ferredoxin] + 2 S-adenosyl-L-methionine = (sulfur carrier)-H + biotin + 2 5'-deoxyadenosine + 2 L-methionine + 2 oxidized [2Fe-2S]-[ferredoxin] [RHEA:22060]
